Protoheme biosynthesis in Hanseniaspora guilliermondii

Class: Porphyrin-containing compound metabolism. Proteins placed by automatic annotation (unreviewed entries).

Sub-pathway: protoheme from protoporphyrin-IX
Step 1 of 1: protoporphyrin ferrochelatase (EC 4.98.1.1). Genes: HGUI_01440 (A0A1L0AYR3)
  heme b + 2 H(+) = protoporphyrin IX + Fe(2+) [RHEA:22584]
